A KEGG organism pathway
Organism: Candidatus Profftia tarda (Prokaryotes > Bacteria > Enterobacteria > Profftia)
Projected from a reference pathway through KEGG orthologs, so not all of it need apply to this organism.
Only part of this genome's gene assignments is listed here.

Reactions:
* Palmitoyl-CoA => Hexadecanoic acid. Palmitoyl-CoA + H2O <=> CoA + Hexadecanoic acid (R01274, EC 3.1.2.-). Catalysed by acyl-CoA thioesterase: yciA (PROFFT_A_05840).

Name of this pathway: Biosynthesis of unsaturated fatty acids - Candidatus Profftia tarda
KEGG pathway ptf01040
Class: Metabolism > Lipid metabolism
